1-deoxy-D-xylulose 5-phosphate biosynthesis in Providencia sneebia DSM 19967

Class: Metabolic intermediate biosynthesis. Proteins placed by automatic annotation (unreviewed entries).

Sub-pathway: 1-deoxy-D-xylulose 5-phosphate from D-glyceraldehyde 3-phosphate and pyruvate
Step 1 of 1: 1-deoxy-D-xylulose-5-phosphate synthase (EC 2.2.1.7). Genes: dxs (OO7_15054, K8W154)
  D-glyceraldehyde 3-phosphate + pyruvate + H(+) = 1-deoxy-D-xylulose 5-phosphate + CO2 [RHEA:12605]
